A KEGG organism pathway
Organism: Ectopseudomonas composti ODT-54
Projected from a reference pathway through KEGG orthologs, so not all of it need apply to this organism.
Only part of this genome's gene assignments is listed here.

Reactions
Methylphosphonate => alpha-D-Ribose 1-methylphosphonate 5-triphosphate. ATP + Methylphosphonate <=> alpha-D-Ribose 1-methylphosphonate 5-triphosphate + Adenine (R10185, EC 2.7.8.37). Catalysed by alpha-D-ribose 1-methylphosphonate 5-triphosphate synthase subunit PhnH: phnH (L0Y47_09270); alpha-D-ribose 1-methylphosphonate 5-triphosphate synthase subunit PhnG: phnG (L0Y47_09265).

Name of this pathway: Phosphonate and phosphinate metabolism - Ectopseudomonas composti ODT-54
KEGG pathway ecop00440
Class: Metabolism > Metabolism of other amino acids
